# Amino acid metabolism > degradation > lysine > bifunctional lysine ketoglutarate reductase and saccharopine dehydrogenase

Organism: Chenopodium quinoa
Source: MapMan bin assignment (PLAZA 5.0)

Genes assigned to this bin (2):
- LOC110721851 (alpha-aminoadipic semialdehyde synthase-like)
- LOC110715969 (alpha-aminoadipic semialdehyde synthase-like)

Identifier: 4.2.4.1
Parent bin: Amino acid metabolism > degradation > lysine
